Riboflavin biosynthesis in Desulfomicrobium norvegicum

Class: Cofactor biosynthesis. Proteins placed by automatic annotation (unreviewed entries).

Sub-pathway: 2-hydroxy-3-oxobutyl phosphate from D-ribulose 5-phosphate
Step 1 of 1: 3,4-dihydroxy-2-butanone-4-phosphate synthase (EC 4.1.99.12). Genes: ribB (SAMN05421830_11291, A0A8G2F8I9)
  D-ribulose 5-phosphate = (2S)-2-hydroxy-3-oxobutyl phosphate + formate + H(+) [RHEA:18457]
Step 1 of 1: 3,4-dihydroxy-2-butanone-4-phosphate synthase (EC 4.1.99.12); GTP cyclohydrolase II (EC 3.5.4.25). Genes: ribBA (SAMN05421830_101708, A0A8G2C0I7)
  D-ribulose 5-phosphate = (2S)-2-hydroxy-3-oxobutyl phosphate + formate + H(+) [RHEA:18457]
  GTP + 4 H2O = 2,5-diamino-6-hydroxy-4-(5-phosphoribosylamino)-pyrimidine + formate + 2 phosphate + 3 H(+) [RHEA:23704]

Sub-pathway: 5-amino-6-(D-ribitylamino)uracil from GTP
Step 2 of 4: diaminohydroxyphosphoribosylaminopyrimidine deaminase (EC 3.5.4.26); 5-amino-6-(5-phosphoribosylamino)uracil reductase (EC 1.1.1.193). Genes: SAMN05421830_101706 (A0A8G2C0I0)
  2,5-diamino-6-hydroxy-4-(5-phosphoribosylamino)-pyrimidine + H2O + H(+) = 5-amino-6-(5-phospho-D-ribosylamino)uracil + NH4(+) [RHEA:21868]
  5-amino-6-(5-phospho-D-ribitylamino)uracil + NADP(+) = 5-amino-6-(5-phospho-D-ribosylamino)uracil + NADPH + H(+) [RHEA:17845]

Sub-pathway: riboflavin from 2-hydroxy-3-oxobutyl phosphate and 5-amino-6-(D-ribitylamino)uracil
Step 1 of 2: 6,7-dimethyl-8-ribityllumazine synthase (EC 2.5.1.78). Genes: ribH (SAMN05421830_101709, A0A8G2C0I6)
  (2S)-2-hydroxy-3-oxobutyl phosphate + 5-amino-6-(D-ribitylamino)uracil = 6,7-dimethyl-8-(1-D-ribityl)lumazine + phosphate + 2 H2O + H(+) [RHEA:26152]
